# Riboflavin metabolism - Pigmentiphaga aceris
KEGG pathway pacr00740
Organism: Pigmentiphaga aceris (Prokaryotes > Bacteria > Betaproteobacteria > Pigmentiphaga)
Genes are placed on KEGG's reference pathway by orthology. The organism may not use every step.
Class: Metabolism > Metabolism of cofactors and vitamins

Riboflavin biosynthesis, plants and bacteria, GTP => riboflavin/FMN/FAD (module M00125, partly present):
(1) GTP => 2,5-Diamino-6-(5-phospho-D-ribosylamino)pyrimidin-4(3H)-one. GTP + 4 H2O <=> Formate + 2,5-Diamino-6-(5-phospho-D-ribosylamino)pyrimidin-4(3H)-one + 2 Orthophosphate (R00425, EC 3.5.4.25). Catalysed by GTP cyclohydrolase II: FXN63_22815; 3,4-dihydroxy 2-butanone 4-phosphate synthase / GTP cyclohydrolase II: ribB (FXN63_04185).
(2) 2,5-Diamino-6-(5-phospho-D-ribosylamino)pyrimidin-4(3H)-one => 5-Amino-6-(5'-phosphoribosylamino)uracil. 2,5-Diamino-6-(5-phospho-D-ribosylamino)pyrimidin-4(3H)-one + H2O <=> 5-Amino-6-(5'-phosphoribosylamino)uracil + Ammonia (R03459, EC 3.5.4.26). Catalysed by diaminohydroxyphosphoribosylaminopyrimidine deaminase / 5-amino-6-(5-phosphoribosylamino)uracil reductase: ribD (FXN63_04090).
(3) 5-Amino-6-(5'-phosphoribosylamino)uracil => 5-Amino-6-(5'-phospho-D-ribitylamino)uracil. 5-Amino-6-(5'-phospho-D-ribitylamino)uracil + NADP+ <=> 5-Amino-6-(5'-phosphoribosylamino)uracil + NADPH + H+ (R03458, EC 1.1.1.193). Catalysed by diaminohydroxyphosphoribosylaminopyrimidine deaminase / 5-amino-6-(5-phosphoribosylamino)uracil reductase: ribD.
(4) 5-Amino-6-(5'-phospho-D-ribitylamino)uracil => 5-Amino-6-(1-D-ribitylamino)uracil. Reaction R07280. No gene is listed for this step.
(5) New starting compound: D-Ribulose 5-phosphate => L-3,4-Dihydroxybutan-2-one 4-phosphate. D-Ribulose 5-phosphate <=> L-3,4-Dihydroxybutan-2-one 4-phosphate + Formate (R07281, EC 4.1.99.12). Catalysed by 3,4-dihydroxy 2-butanone 4-phosphate synthase / GTP cyclohydrolase II: ribB.
(6) 5-Amino-6-(1-D-ribitylamino)uracil + L-3,4-Dihydroxybutan-2-one 4-phosphate => 6,7-Dimethyl-8-(D-ribityl)lumazine. 5-Amino-6-(1-D-ribitylamino)uracil + L-3,4-Dihydroxybutan-2-one 4-phosphate <=> 6,7-Dimethyl-8-(D-ribityl)lumazine + 2 H2O + Orthophosphate (R04457, EC 2.5.1.78). Catalysed by 6,7-dimethyl-8-ribityllumazine synthase: FXN63_02555, FXN63_04190.
(7) 6,7-Dimethyl-8-(D-ribityl)lumazine => Riboflavin. 2 6,7-Dimethyl-8-(D-ribityl)lumazine <=> Riboflavin + 5-Amino-6-(1-D-ribitylamino)uracil (R00066, EC 2.5.1.9). Catalysed by riboflavin synthase: FXN63_04095.
(8) Riboflavin => FMN. ATP + Riboflavin <=> ADP + FMN (R00549, EC 2.7.1.26). Catalysed by riboflavin kinase / FMN adenylyltransferase: FXN63_16645.
(9) FMN => FAD. ATP + FMN <=> Diphosphate + FAD (R00161, EC 2.7.7.2). Catalysed by riboflavin kinase / FMN adenylyltransferase: FXN63_16645.

Further reactions:
  Dimethylallyl phosphate + Reduced FMN => Prenylated FMNH2. Dimethylallyl phosphate + Reduced FMN <=> Prenylated FMNH2 + Orthophosphate (R11225, EC 2.5.1.129). Catalysed by flavin prenyltransferase: FXN63_03095.
  FMN => Reduced FMN. Reduced FMN + NADP+ <=> FMN + NADPH + H+ (R05706, EC 1.5.1.38). Catalysed by FMN reductase: ssuE (FXN63_21020).
  Dimethylallyl diphosphate => Dimethylallyl phosphate. Dimethylallyl diphosphate + H2O <=> Dimethylallyl phosphate + Orthophosphate (R12896, EC 3.6.1.-). Catalysed by ADP-ribose diphosphatase: FXN63_07645.
